Glycolate biosynthesis in Morganella morganii subsp. morganii KT

Class: Organic acid metabolism. Proteins placed by automatic annotation (unreviewed entries).

Sub-pathway: glycolate from 2-phosphoglycolate
Step 1 of 1: phosphoglycolate phosphatase (EC 3.1.3.18). Genes: MU9_404 (J7TM03)
  2-phosphoglycolate + H2O = glycolate + phosphate [RHEA:14369]
